Organism: Panicum hallii
Source: MapMan bin assignment (PLAZA 5.0)

Genes assigned to this bin (1):
- Pahal.7G012200

MapMan bin: Protein biosynthesis > organelle machinery > plastidial ribosome > small ribosomal subunit proteome > component psPSRP4
Identifier: 17.7.2.2.24
Parent bin: Protein biosynthesis > organelle machinery > plastidial ribosome > small ribosomal subunit proteome
